# Coenzyme metabolism > chlorophyll metabolism > chlorophyll biosynthesis > de novo phytyl-diphosphate biosynthesis > geranylgeranyl reductase (CHLP)

Organism: Lolium perenne
Source: MapMan bin assignment (PLAZA 5.0)

Genes assigned to this bin (2):
- V3.Lp_chr3_0G10098
- V3.Lp_chr6_0G15836

Identifier: 7.13.1.8.1
Parent bin: Coenzyme metabolism > chlorophyll metabolism > chlorophyll biosynthesis > de novo phytyl-diphosphate biosynthesis
